Aggregatibacter actinomycetemcomitans PN_696

Carbohydrate-active enzymes of this genome, by CAZy family (locus or protein name [GenBank protein]).
Taxonomy ID: 714
Lineage: cellular organisms; Bacteria; Pseudomonadati; Pseudomonadota; Gammaproteobacteria; Pasteurellales; Pasteurellaceae; Aggregatibacter
Glycoside Hydrolases (GH) in 15 proteins; GlycosylTransferases (GT) in 33 proteins; Carbohydrate Esterases (CE) in 3 proteins; Carbohydrate-Binding Modules (CBM) in 3 proteins

GH3 (1): FXN57_11635 (NagZ) [QEH50165.1]
GH13 (1): FXN57_07560 [QEH49495.1]
GH19 (2): FXN57_08715 (fragment) [QEH49683.1]; FXN57_10795 (fragment) [QEH50262.1]
GH20 (1): FXN57_05200 (DspB) [QEH49116.1]
GH23 (3): FXN57_00205 (MltF) [QEH48303.1]; FXN57_05020 [QEH49086.1]; FXN57_03130 (MltC) [QEH48758.1]
GH31 (1): FXN57_00450 [QEH48342.1]
GH77 (1): FXN57_05975 (MalQ) [QEH49237.1]
GH102 (1): FXN57_11260 (MltA) [QEH50095.1]
GH103 (1): FXN57_08425 [QEH49635.1]
GH166 (1): FXN57_07475 [QEH49479.1]
GHnc (1): FXN57_05500 (MltG) [QEH49161.1]
GT2 (7): FXN57_01785 [QEH48542.1]; FXN57_06625 [QEH49348.1]; FXN57_08060 [QEH49576.1]; FXN57_08435 [QEH49636.1]; FXN57_00810 (PgaC) [QEH48396.1]; FXN57_03900 [QEH48890.1]; FXN57_08430 [QEH50245.1]
GT4 (2): FXN57_02005 [QEH48569.1]; FXN57_02000 [QEH48568.1]
GT4+GT4 (1): FXN57_02025 [QEH48573.1]
GT5 (1): FXN57_07020 (GlgA) [QEH49408.1]
GT9 (4): FXN57_02955 [QEH48728.1]; FXN57_02075 [QEH48583.1]; FXN57_03920 [QEH48894.1]; FXN57_01875 (WaaF) [QEH48551.1]
GT19 (1): FXN57_03645 (LpxB) [QEH48851.1]
GT25 (3): FXN57_02970 [QEH48730.1]; FXN57_08445 [QEH49638.1]; FXN57_02960 [QEH50203.1]
GT28 (1): FXN57_04805 (MurG) [QEH49049.1]
GT30 (1): FXN57_03905 [QEH48891.1]
GT32 (2): FXN57_02975 [QEH48731.1]; FXN57_10235 [QEH49936.1]
GT35 (2): FXN57_07015 [QEH49407.1]; FXN57_05980 (MalP) [QEH49238.1]
GT51 (4): FXN57_05010 (MtgA) [QEH49084.1]; FXN57_02890 [QEH48715.1]; FXN57_10385 (MrcB) [QEH49955.1]; FXN57_10850 (PbpC) [QEH50033.1]
GT119 (2): FXN57_02405 (RodA) [QEH50200.1]; FXN57_04800 (FtsW) [QEH49048.1]
GT121 (1): FXN57_03855 (fragment) [QEH48882.1]
GT129 (1): FXN57_08440 [QEH49637.1]
CE4+GH153 (1): FXN57_00815 (PgaB) [QEH48397.1]
CE9 (1): FXN57_10500 (NagA) [QEH49978.1]
CE11 (1): FXN57_04835 (LpxC) [QEH49055.1]
CBM50 (2): FXN57_05215 (NlpD) [QEH49117.1]; FXN57_00220 (LysM) [QEH48306.1]
CBM50+CBM50+CBM50 (1): FXN57_08080 [QEH49580.1]